Pathway: D-Amino acid metabolism - Lacrimispora xylanolytica
KEGG pathway lxa00470
Organism: Lacrimispora xylanolytica (Prokaryotes > Bacteria > Clostridia > Lacrimispora)
Derived from the reference map by orthology, which does not show that the pathway is active here.
Class: Metabolism > Metabolism of other amino acids

[Reactions]
* D-Ornithine <=> 5-Amino-2-oxopentanoic acid. D-Ornithine + 2-Oxo acid <=> 5-Amino-2-oxopentanoic acid + D-Amino acid (R02459, EC 2.6.1.21). Catalysed by D-alanine transaminase: OW255_05375.
* D-Arginine <=> 5-Guanidino-2-oxopentanoate. D-Arginine + 2-Oxo acid <=> 5-Guanidino-2-oxopentanoate + D-Amino acid (R02924, EC 2.6.1.21). Catalysed by D-alanine transaminase: OW255_05375.
* L-Arginine <=> D-Arginine (R00567, EC 5.1.1.10). Catalysed by amino-acid racemase: OW255_02585.
* L-Alanine <=> D-Alanine (R00401, EC 5.1.1.1). Catalysed by alanine racemase: alr (OW255_12875).
* D-Alanine <=> Pyruvate. D-Alanine + 2-Oxoglutarate <=> Pyruvate + D-Glutamate (R01148, EC 2.6.1.21). Catalysed by D-alanine transaminase: OW255_05375.
* D-Alanine => D-Alanyl-D-alanine. ATP + 2 D-Alanine <=> ADP + Orthophosphate + D-Alanyl-D-alanine (R01150, EC 6.3.2.4). Catalysed by D-alanine-D-alanine ligase: OW255_14495, OW255_18330.
* D-Alanine <=> Pyruvate. D-Amino acid + Pyruvate <=> 2-Oxo acid + D-Alanine (R01344, EC 2.6.1.21). Catalysed by D-alanine transaminase: OW255_05375.
* L-Glutamine <=> D-Glutamine (R00579, EC 5.1.1.10). Catalysed by amino-acid racemase: OW255_02585.
* D-Glutamate => UDP-N-acetylmuramoyl-L-alanyl-D-glutamate. ATP + UDP-N-acetylmuramoyl-L-alanine + D-Glutamate <=> ADP + Orthophosphate + UDP-N-acetylmuramoyl-L-alanyl-D-glutamate (R02783, EC 6.3.2.9). Catalysed by UDP-N-acetylmuramoylalanine--D-glutamate ligase: murD (OW255_08665).
* L-Glutamate <=> D-Glutamate (R00260, EC 5.1.1.3). Catalysed by glutamate racemase: murI (OW255_18325).
* L-Serine <=> D-Serine (R00589, EC 5.1.1.10). Catalysed by amino-acid racemase: OW255_02585.
* L-Ornithine <=> D-Ornithine (R00672, EC 5.1.1.10). Catalysed by amino-acid racemase: OW255_02585.
* D-Phenylalanine <=> Phenylpyruvate. D-Phenylalanine + 2-Oxoglutarate <=> Phenylpyruvate + D-Glutamate (R01582, EC 2.6.1.21). Catalysed by D-alanine transaminase: OW255_05375.
* L-Cysteine <=> D-Cysteine (R00903, EC 5.1.1.10). Catalysed by amino-acid racemase: OW255_02585.
* LL-2,6-Diaminoheptanedioate <=> meso-2,6-Diaminoheptanedioate (R02735, EC 5.1.1.7). Catalysed by diaminopimelate epimerase: dapF (OW255_14415), dapF (OW255_14490).
* meso-2,6-Diaminoheptanedioate => L-Lysine. meso-2,6-Diaminoheptanedioate <=> L-Lysine + CO2 (R00451, EC 4.1.1.20). Catalysed by diaminopimelate decarboxylase: OW255_03675.
* L-Lysine <=> D-Lysine (R00460, EC 5.1.1.10). Catalysed by amino-acid racemase: OW255_02585.
* D-Lysine => 6-Amino-2-oxohexanoate. D-Lysine + 2-Oxo acid <=> 6-Amino-2-oxohexanoate + D-Amino acid (R02851, EC 2.6.1.21). Catalysed by D-alanine transaminase: OW255_05375.
